Lipopolysaccharide biosynthesis in Methylobacterium currus

Class: Bacterial outer membrane biogenesis. Proteins placed by automatic annotation (unreviewed entries).

Member: 3-deoxy-8-phosphooctulonate synthase (EC 2.5.1.55). Genes: kdsA (DA075_06335, A0A2R4WGD1)
  D-arabinose 5-phosphate + phosphoenolpyruvate + H2O = 3-deoxy-alpha-D-manno-2-octulosonate-8-phosphate + phosphate [RHEA:14053]
